Hydrogen sulfide biosynthesis in Winogradskyella aurantia

Class: Sulfur metabolism. Proteins placed by automatic annotation (unreviewed entries).

Sub-pathway: sulfite from sulfate
Step 2 of 3: adenylyl-sulfate kinase (EC 2.7.1.25). Genes: cysC (CA834_01535, A0A265UZS8)
  adenosine 5'-phosphosulfate + ATP = 3'-phosphoadenylyl sulfate + ADP + H(+) [RHEA:24152]
